# Protein homeostasis > ubiquitin-proteasome system > ubiquitin-fold protein conjugation > RUB/NEDD8 conjugation (neddylation) > RUB ligase E3 activities > RUB ligase E3 protein (DCN1)

Organism: Trifolium pratense
Source: MapMan bin assignment (PLAZA 5.0)

Genes assigned to this bin (1):
- TPR.G27463

Identifier: 19.2.2.3.4.2
Parent bin: Protein homeostasis > ubiquitin-proteasome system > ubiquitin-fold protein conjugation > RUB/NEDD8 conjugation (neddylation) > RUB ligase E3 activities
